Flp/Tad pili in Saccharomonospora viridis DSM 43017

Genome GCF_000023865.1 (Actinomycetota); 5 of 12 orthologous groups present.

- CpaB, Flp/Tad pilus assembly protein CpaB/RcpC (COG3745): SVIR_RS15990 (WP_015787550.1, 221 aa)
- CpaE, Flp/Tad pilus assembly ATPase CpaE/TadZ, contains N-terminal REC/TadZ_N domain (COG4963): SVIR_RS17595 (WP_015787858.1, 364 aa)
- CpaF, Flp/Tad pilus assembly ATPase CpaF/TadA (COG4962): SVIR_RS17590 (WP_015787857.1, 395 aa)
- TadB, Flp/Tad pilus assembly platform protein TadB (COG4965): SVIR_RS17585 (WP_015787856.1, 282 aa)
- TadC, Flp/Tad pilus assembly platform protein TadC (COG2064): SVIR_RS17580 (WP_015787855.1, 212 aa)
Not found in this genome: CpaA (COG4960), CpaC (COG4964), Flp (COG3847), RcpB (COG6008), TadD (COG5010), TadE (COG4961), TadF (COG6007)
